A KEGG organism pathway
Organism: Parvimonas micra (Prokaryotes > Bacteria > other Bacillota > Parvimonas)
Derived from the reference map by orthology, which does not show that the pathway is active here.

## Reactions
1-Hydroxymethylnaphthalene => 1-Naphthaldehyde. 1-Hydroxymethylnaphthalene + NAD+ <=> 1-Naphthaldehyde + NADH + H+ (R06917, EC 1.1.1.1). Catalysed by alcohol dehydrogenase, propanol-preferring: adhP (NW74_00650).
(2-Naphthyl)methanol => 2-Naphthaldehyde. (2-Naphthyl)methanol + NAD+ <=> 2-Naphthaldehyde + NADH + H+ (R06927, EC 1.1.1.1). Catalysed by alcohol dehydrogenase, propanol-preferring: adhP.

This pathway is Naphthalene degradation - Parvimonas micra.
KEGG pathway pmic00626
Class: Metabolism > Xenobiotics biodegradation and metabolism
